# Peroxisome - Nocardia mangyaensis
KEGG pathway nsl04146
Organism: Nocardia mangyaensis (Prokaryotes > Bacteria > Actinomycetota > Nocardia)
Genes are placed on KEGG's reference pathway by orthology. The organism may not use every step.
Class: Cellular Processes > Transport and catabolism

Genes:
- BOX37_14675: carnitine dehydratase [K01796; EC 5.1.99.4]
- BOX37_30735: carnitine dehydratase [K01796; EC 5.1.99.4]
- BOX37_15340: acyl-CoA oxidase [K00232; EC 1.3.3.6]
- BOX37_28235: hypothetical protein [K00232; EC 1.3.3.6]
- BOX37_02365: acyl-CoA synthetase [K01897; EC 6.2.1.3]
- BOX37_10905: long-chain fatty acid--CoA ligase [K01897; EC 6.2.1.3]
- BOX37_15865: AMP-dependent synthetase [K01897; EC 6.2.1.3]
- BOX37_16210: long-chain fatty acid--CoA ligase [K01897; EC 6.2.1.3]
- BOX37_17290: hypothetical protein [K01897; EC 6.2.1.3]
- BOX37_17440: AMP-dependent synthetase [K01897; EC 6.2.1.3]
- BOX37_18485: AMP-dependent synthetase [K01897; EC 6.2.1.3]
- BOX37_20180: AMP-dependent synthetase [K01897; EC 6.2.1.3]
- BOX37_25060: long-chain fatty acid--CoA ligase [K01897; EC 6.2.1.3]
- BOX37_23975: NADH pyrophosphatase [K03426; EC 3.6.1.22]
- BOX37_11390: carnitine O-acetyltransferase [K00624; EC 2.3.1.7]
- BOX37_06665: FAD-binding oxidoreductase [K00803; EC 2.5.1.26]
- BOX37_04520: isocitrate dehydrogenase [K00031; EC 1.1.1.42]
- BOX37_24790: hydroxymethylglutaryl-CoA lyase [K01640; EC 4.1.3.4]
- BOX37_28950: catalase [K03781; EC 1.11.1.6]
- BOX37_30360: superoxide dismutase [K04565; EC 1.15.1.1]
- BOX37_00425: superoxide dismutase [K04564; EC 1.15.1.1]
